Isopentenyl diphosphate biosynthesis via DXP pathway in Amycolatopsis vastitatis

Class: Isoprenoid biosynthesis. Proteins placed by automatic annotation (unreviewed entries).

Sub-pathway: isopentenyl diphosphate from 1-deoxy-D-xylulose 5-phosphate
Step 1 of 6: 1-deoxy-D-xylulose-5-phosphate reductoisomerase (EC 1.1.1.267). Genes: dxr (CF165_36750, A0A229STJ0)
  2-C-methyl-D-erythritol 4-phosphate + NADP(+) = 1-deoxy-D-xylulose 5-phosphate + NADPH + H(+) [RHEA:13717]
Step 3 of 6: 4-(cytidine 5'-diphospho)-2-C-methyl-D-erythritol kinase (EC 2.7.1.148). Genes: ispE (CF165_23285, A0A229T1X4)
  4-CDP-2-C-methyl-D-erythritol + ATP = 4-CDP-2-C-methyl-D-erythritol 2-phosphate + ADP + H(+) [RHEA:18437]
Step 4 of 6: 2-C-methyl-D-erythritol 2,4-cyclodiphosphate synthase (EC 4.6.1.12). Genes: ispF (CF165_05890, A0A229TIN2)
  4-CDP-2-C-methyl-D-erythritol 2-phosphate = 2-C-methyl-D-erythritol 2,4-cyclic diphosphate + CMP [RHEA:23864]
Step 5 of 6: (E)-4-hydroxy-3-methylbut-2-enyl-diphosphate synthase (flavodoxin) (EC 1.17.7.3). Genes: ispG (CF165_36740, A0A229STB7)
  (2E)-4-hydroxy-3-methylbut-2-enyl diphosphate + oxidized [flavodoxin] + H2O + 2 H(+) = 2-C-methyl-D-erythritol 2,4-cyclic diphosphate + reduced [flavodoxin] [RHEA:43604]
Step 6 of 6: 4-hydroxy-3-methylbut-2-enyl diphosphate reductase (EC 1.17.7.4). Genes: ispH (CF165_16780, A0A229TBK0)
  isopentenyl diphosphate + 2 oxidized [2Fe-2S]-[ferredoxin] + H2O = (2E)-4-hydroxy-3-methylbut-2-enyl diphosphate + 2 reduced [2Fe-2S]-[ferredoxin] + 2 H(+) [RHEA:24488]
  dimethylallyl diphosphate + 2 oxidized [2Fe-2S]-[ferredoxin] + H2O = (2E)-4-hydroxy-3-methylbut-2-enyl diphosphate + 2 reduced [2Fe-2S]-[ferredoxin] + 2 H(+) [RHEA:24825]
